A KEGG organism pathway
Organism: Drepanopeziza brunnea (Eukaryotes > Fungi > Ascomycetes > Leotiomycetes)
Derived from the reference map by orthology, which does not show that the pathway is active here.

[Reactions]
* Dolichyl phosphate D-mannose + [Protein]-L-serine <=> Dolichyl phosphate + G13027 (R07620, EC 2.4.1.109). Catalysed by dolichyl-phosphate-mannose-protein mannosyltransferase: MBM_00590, MBM_02238, MBM_02274.
* GDP-D-mannose + G13027 <=> GDP + G10737 (R09300, EC 2.4.1.-). Catalysed by alpha 1,2-mannosyltransferase: MBM_03329.
* GDP-D-mannose + G10737 <=> GDP + G10842 (R09301, EC 2.4.1.-). Catalysed by alpha 1,2-mannosyltransferase: MBM_03329.

The pathway described above: Other types of O-glycan biosynthesis - Drepanopeziza brunnea
KEGG pathway mbe00514
Class: Metabolism > Glycan biosynthesis and metabolism
